Pathway: Glycerophospholipid metabolism - Desulfurispirillum indicum
KEGG pathway din00564
Organism: Desulfurispirillum indicum (Prokaryotes > Bacteria > Chrysiogenota > Desulfurispirillum)
The steps and any description are KEGG's general ones. This genome's genes are matched to them by orthology.
Class: Metabolism > Lipid metabolism

Phosphatidylethanolamine (PE) biosynthesis, PA => PS => PE (module M00093, complete in this genome):
Step 1: Phosphatidate => CDP-diacylglycerol. CTP + Phosphatidate <=> Diphosphate + CDP-diacylglycerol (R01799, EC 2.7.7.41). Catalysed by phosphatidate cytidylyltransferase: Selin_1762.
Step 2: CDP-diacylglycerol => Phosphatidylserine. CDP-diacylglycerol + L-Serine <=> CMP + Phosphatidylserine (R01800, EC 2.7.8.8). Catalysed by CDP-diacylglycerol---serine O-phosphatidyltransferase: Selin_0296.
Step 3: Phosphatidylserine => Phosphatidylethanolamine. Phosphatidylserine <=> Phosphatidylethanolamine + CO2 (R02055, EC 4.1.1.65). Catalysed by phosphatidylserine decarboxylase: Selin_0297.

Further reactions:
* 1,2-Diacyl-sn-glycerol => Phosphatidate. ATP + 1,2-Diacyl-sn-glycerol <=> ADP + Phosphatidate (R02240, EC 2.7.1.107). Catalysed by diacylglycerol kinase (ATP): Selin_1024.
* sn-Glycerol 3-phosphate <=> Glycerone phosphate. sn-Glycerol 3-phosphate + NAD+ <=> Glycerone phosphate + NADH + H+ (R00842, EC 1.1.1.94). Catalysed by glycerol-3-phosphate dehydrogenase (NAD(P)+): Selin_1822.
* 1-Acyl-sn-glycerol 3-phosphate => Phosphatidate. Phosphatidate + CoA <=> 1-Acyl-sn-glycerol 3-phosphate + Acyl-CoA (R02241, EC 2.3.1.51). Catalysed by 1-acyl-sn-glycerol-3-phosphate acyltransferase: Selin_1505.
* Glycerone phosphate => sn-Glycerol 1-phosphate. sn-Glycerol 1-phosphate + NAD+ <=> Glycerone phosphate + NADH + H+ (R05679, EC 1.1.1.261). Catalysed by glycerol-1-phosphate dehydrogenase [NAD(P)+]: Selin_0204.
* Glycerone phosphate => sn-Glycerol 1-phosphate. sn-Glycerol 1-phosphate + NADP+ <=> Glycerone phosphate + NADPH + H+ (R05680, EC 1.1.1.261). Catalysed by glycerol-1-phosphate dehydrogenase [NAD(P)+]: Selin_0204.
* sn-Glycerol 3-phosphate <=> Glycerone phosphate. sn-Glycerol 3-phosphate + NADP+ <=> Glycerone phosphate + NADPH + H+ (R00844, EC 1.1.1.94). Catalysed by glycerol-3-phosphate dehydrogenase (NAD(P)+): Selin_1822.
* sn-Glycerol 3-phosphate => 1-Acyl-sn-glycerol 3-phosphate. Acyl phosphate + sn-Glycerol 3-phosphate <=> 1-Acyl-sn-glycerol 3-phosphate + Orthophosphate (R12241, EC 2.3.1.275). Catalysed by acyl phosphate:glycerol-3-phosphate acyltransferase: Selin_2574.
* CDP-diacylglycerol => Phosphatidylglycerophosphate. CDP-diacylglycerol + sn-Glycerol 3-phosphate <=> CMP + Phosphatidylglycerophosphate (R01801, EC 2.7.8.5). Catalysed by CDP-diacylglycerol---glycerol-3-phosphate 3-phosphatidyltransferase: Selin_2334.
* Phosphatidylglycerophosphate => Phosphatidylglycerol. Phosphatidylglycerophosphate + H2O <=> Phosphatidylglycerol + Orthophosphate (R02029, EC 3.1.3.27). Catalysed by phosphatidylglycerophosphatase A: Selin_1818.

Compounds on the reference map, across all species:
Acyl-CoA; L-Serine; Acetaldehyde; sn-Glycerol 3-phosphate; Glycerone phosphate; Choline; Phosphatidylcholine; Ethanolamine; CDP-diacylglycerol; CDP-choline; Phosphatidylglycerol; Ethanolamine phosphate; Phosphatidylethanolamine; Phosphatidate; CDP-glycerol; CDP-ethanolamine; Choline phosphate; sn-Glycerol 1-phosphate; 1,2-Diacyl-sn-glycerol; sn-Glycero-3-phosphocholine; 1-Acyl-sn-glycerol 3-phosphate; 1-Phosphatidyl-D-myo-inositol; N-Methylethanolamine phosphate; sn-Glycero-3-phosphoethanolamine; Phosphatidyl-N-methylethanolamine; Acetylcholine; Phosphatidylserine; Acylglycerone phosphate; 1-Acylglycerophosphoinositol; L-Serine-phosphoethanolamine; Phosphatidylglycerophosphate; 2-Acyl-sn-glycerol 3-phosphate; 1-Acyl-sn-glycero-3-phosphocholine; 2-Acyl-sn-glycero-3-phosphocholine; Phosphatidyl-N-dimethylethanolamine; 1-Acyl-sn-glycero-3-phosphoethanolamine; 3-(O-Geranylgeranyl)-sn-glycerol 1-phosphate; 2,3-Bis-(O-geranylgeranyl)-sn-glycerol 1-phosphate; 2-Acyl-sn-glycero-3-phosphoethanolamine; 2-Acyl-sn-glycero-3-phosphoserine; Aminoacyl-phosphatidylglycerol; Cardiolipin; Triethanolamine; Diethanolamine; Phosphodimethylethanolamine; CDP-2,3-bis-(O-geranylgeranyl)-sn-glycerol; 1-Acyl-sn-glycero-3-phosphoserine; 1-Acyl-sn-glycero-3-phosphoglycerol; Monolysocardiolipin; Diacylglycerylhomoserine; Diacylglyceryl-N,N,N-trimethylhomoserine; 2,3-Bis-(O-geranylgeranyl)-sn-glycero-1-phospho-L-serine; 2,3-Bis-(O-phytanyl)-sn-glycerol 1-phosphate; Heptaprenylglyceryl phosphate; Heptaprenylglycerol; Diacetylheptaprenylglycerol

Modules complete in this genome:
* Phosphatidylethanolamine (PE) biosynthesis, PA => PS => PE (M00093)

Related pathways:
* Glycolysis / Gluconeogenesis; Glycine, serine and threonine metabolism; Glycerolipid metabolism; Inositol phosphate metabolism; Pyruvate metabolism
